Organism: Vaccinium macrocarpon
Source: MapMan bin assignment (PLAZA 5.0)

Genes assigned to this bin (2):
- vmacro13713
- vmacro21969

MapMan bin: Lipid metabolism > glycerolipid biosynthesis > phosphatidate > endoplasmic reticulum phosphatidate biosynthesis > NAD-dependent glycerol-3-phosphate dehydrogenase
Identifier: 5.2.1.2.1
Parent bin: Lipid metabolism > glycerolipid biosynthesis > phosphatidate > endoplasmic reticulum phosphatidate biosynthesis
